Organism: Brachypodium distachyon
Source: PlantRegMap
Method: promoter motif matches that lie in conserved elements or pass the FunTFBS conservation filter

Targets with a functional binding site (FunTFBS) (83):
Bradi1g01610, Bradi1g09030, Bradi1g09370, Bradi1g10380, Bradi1g15482, Bradi1g15850, Bradi1g18010, Bradi1g19411, Bradi1g20220, Bradi1g25150, Bradi1g29431, Bradi1g32400, Bradi1g46020, Bradi1g46120, Bradi1g46405, Bradi1g47860, Bradi1g47867, Bradi1g48305, Bradi1g49920, Bradi1g51370, Bradi1g57717, Bradi1g71990, Bradi1g74750, Bradi1g77150, Bradi2g01000,
Bradi2g01020, Bradi2g01095, Bradi2g09366, Bradi2g10675, Bradi2g13130, Bradi2g27751, Bradi2g31937, Bradi2g33050, Bradi2g43220, Bradi2g43705, Bradi2g46102, Bradi2g48950, Bradi2g52460, Bradi2g55880, Bradi2g57490, Bradi2g57532, Bradi2g58626, Bradi2g60860, Bradi3g03471, Bradi3g05565, Bradi3g19216, Bradi3g19456, Bradi3g21030, Bradi3g21852, Bradi3g22590,
Bradi3g27292, Bradi3g29847, Bradi3g30480, Bradi3g35480, Bradi3g37693, Bradi3g37935, Bradi3g39120, Bradi3g39350, Bradi3g40846, Bradi3g49350, Bradi3g50780, Bradi3g51245, Bradi3g51872, Bradi3g56400, Bradi3g57330, Bradi4g00660, Bradi4g02473, Bradi4g02665, Bradi4g08465, Bradi4g10350, Bradi4g11960, Bradi4g16290, Bradi4g16310, Bradi4g21220, Bradi4g28430,
Bradi4g29795, Bradi4g33151, Bradi4g36863, Bradi5g02831, Bradi5g11180, Bradi5g11290, Bradi5g14490, Bradi5g18490

Targets with a motif in a conserved element (162):
Bradi1g64646, Bradi5g12470, Bradi2g16442, Bradi1g68310, Bradi1g12520, Bradi1g49245, Bradi5g25407, Bradi5g17620, Bradi2g53297, Bradi2g06370, Bradi2g44205, Bradi2g49781, Bradi3g44210, Bradi3g19360, Bradi1g22560, Bradi1g75700, Bradi1g62570, Bradi2g14685, Bradi3g31120, Bradi5g16400, Bradi1g35751, Bradi3g12530, Bradi3g26693, Bradi4g30681, Bradi1g01948,
Bradi2g06310, Bradi3g27450, Bradi4g01480, Bradi5g23425, Bradi4g27760, Bradi2g34180, Bradi2g55270, Bradi1g19880, Bradi5g19930, Bradi3g55614, Bradi1g67910, Bradi1g20250, Bradi4g40954, Bradi2g60680, Bradi3g21070, Bradi1g01270, Bradi1g07060, Bradi3g18607, Bradi1g16810, Bradi3g03544, Bradi2g34540, Bradi2g05090, Bradi1g64940, Bradi5g16310, Bradi5g25860,
Bradi3g28110, Bradi3g40710, Bradi2g60497, Bradi5g24080, Bradi4g44780, Bradi1g03977, Bradi3g30540, Bradi3g37175, Bradi2g45750, Bradi3g08280, Bradi3g13871, Bradi2g02890, Bradi2g04790, Bradi3g27180, Bradi5g20340, Bradi1g77217, Bradi5g09256, Bradi3g47290, Bradi1g74135, Bradi2g33620, Bradi3g54372, Bradi2g06170, Bradi1g74127, Bradi2g56740, Bradi3g22032,
Bradi4g03371, Bradi4g28031, Bradi2g23187, Bradi3g42450, Bradi1g21903, Bradi2g46050, Bradi1g38859, Bradi2g08460, Bradi1g47517, Bradi3g47820, Bradi1g39180, Bradi2g62190, Bradi1g52381, Bradi1g56820, Bradi3g57890, Bradi2g57240, Bradi3g09371, Bradi3g24760, Bradi1g69760, Bradi2g62131, Bradi2g55345, Bradi1g64487, Bradi3g54714, Bradi1g38356, Bradi3g55436,
Bradi1g77300, Bradi1g77304, Bradi1g14030, Bradi2g53289, Bradi5g01466, Bradi2g57600, Bradi1g50705, Bradi1g39208, Bradi2g22050, Bradi2g47887, Bradi1g19900, Bradi2g08670, Bradi1g19903, Bradi4g03580, Bradi5g17760, Bradi1g29097, Bradi1g69821, Bradi1g10080, Bradi1g35970, Bradi4g14930, Bradi1g17450, Bradi1g18290, Bradi1g72130, Bradi3g39910, Bradi1g22811,
Bradi3g60599, Bradi5g03882, Bradi3g16390, Bradi2g32577, Bradi3g45150, Bradi3g04315, Bradi4g32934, Bradi2g55250, Bradi1g69790, Bradi5g01855, Bradi3g36650, Bradi4g03713, Bradi5g18980, Bradi5g17419, Bradi1g67460, Bradi3g08890, Bradi2g55980, Bradi2g52680, Bradi3g55440, Bradi1g24131, Bradi3g32241, Bradi2g46060, Bradi2g51463, Bradi2g58070, Bradi2g54690,
Bradi3g53820, Bradi2g20997, Bradi1g09220, Bradi5g17890, Bradi3g21127, Bradi3g44080, Bradi3g08815, Bradi1g14483, Bradi5g17960, Bradi1g36907, Bradi3g41240, Bradi1g07441

Regulon: Bradi2g48057 targets
